Guanine degradation in Penicillium decumbens

Class: Purine metabolism. Proteins placed by automatic annotation (unreviewed entries).

Sub-pathway: xanthine from guanine
Step 1 of 1: guanine deaminase (EC 3.5.4.3). Genes: PENDEC_c007G04475 (A0A1V6PEP7)
  guanine + H2O + H(+) = xanthine + NH4(+) [RHEA:14665]
